Organism: Periconia macrospinosa. Proteins placed by automatic annotation (unreviewed entries).

Sub-pathway: all-trans-phytoene from geranylgeranyl diphosphate
Step 1 of 1: 15-cis-phytoene synthase (EC 2.5.1.32); lycopene beta-cyclase (EC 5.5.1.19). Genes: DM02DRAFT_719766 (A0A2V1DI39)
  2 (2E,6E,10E)-geranylgeranyl diphosphate = 15-cis-phytoene + 2 diphosphate [RHEA:34475]
  gamma-carotene = all-trans-beta-carotene [RHEA:32239]
  all-trans-lycopene = gamma-carotene [RHEA:32219]

Pathway: phytoene biosynthesis (carotenoid biosynthesis) in Periconia macrospinosa.
